Organism: Gloeophyllum trabeum ATCC 11539. Proteins placed by automatic annotation (unreviewed entries).

Member: tetrahydrofolate synthase (EC 6.3.2.17). Genes: GLOTRDRAFT_103430 (S7QKK6)
  (6S)-5,6,7,8-tetrahydrofolyl-(gamma-L-Glu)(n) + L-glutamate + ATP = (6S)-5,6,7,8-tetrahydrofolyl-(gamma-L-Glu)(n+1) + ADP + phosphate + H(+) [RHEA:10580]
Other members. Genes: GLOTRDRAFT_81701 (S7PTI9)

Pathway: tetrahydrofolylpolyglutamate biosynthesis (cofactor biosynthesis) in Gloeophyllum trabeum ATCC 11539.
